Carbohydrate metabolism

Organism: Synechocystis sp. PCC 6803
Source: Plant Reactome R-SPC-2883407; GO: carbohydrate metabolic process (GO:0005975)

Inferred computationally, by protein orthology, from the curated rice pathway; names of forms and residue numbers follow that pathway's proteins.

Parent pathway: Metabolism and regulation
Contains the pathways:
- CMP-KDO biosynthesis II (from D-arabinose 5-phosphate)
- Cytosolic glycolysis
- Plastid glycolysis
- Calvin cycle
- Dolichyl-diphosphooligosaccharide biosynthesis
- Starch biosynthesis
- Sucrose biosynthesis
- GDP-D-rhamnose biosynthesis
- GDP-L-fucose biosynthesis I (from GDP-D-mannose)
- Peptidoglycan biosynthesis I
- UDP-D-xylose biosynthesis
- UDP-L-arabinose biosynthesis and transport
- Galactose degradation II
- Glycerol degradation I

Members (sub-pathways included) (34): cbbS, ccmA, ddl, dfrA, fcl, fda, galE, gap1, gap2, glgA1, glgA2, glgB, glgC, glgX, glpD, glpK, murE, pgk, pgm, prk, purK, rfbB, rfbD, rpe, rpiA, sll1377, slr0953, slr1299, slr1334, slr1342, sps, tktA, tpiA, trmB